Hormone signaling - Daphnia pulex (common water flea)
KEGG pathway dpx04081
Organism: Daphnia pulex (common water flea) (Eukaryotes > Animals > other Arthropods > Crustaceans)
Genes are placed on KEGG's reference pathway by orthology. The organism may not use every step.
Class: Environmental Information Processing > Signaling molecules and interaction

## Interactions and regulation (reference wiring, genes placed by orthology)
  Key: -> activation, -| inhibition, => induced expression, =| repressed expression, --- binding, -+- dissociation, ..> indirect effect, -/- lost interaction, ... state change.
  DAPPUDRAFT_22381 [TRHR] -> Gnaq1 group (Gnaq1, Gnaq2, Gnb1, Gnb2, Gng1, Gng2, Gng3)
  Gnaq1 group -> Plcb2/Plcb1
  Urodilatin -> DAPPUDRAFT_201000 [NPR1]
  DAPPUDRAFT_201000 [NPR1] -> 3',5'-Cyclic GMP
  3',5'-Cyclic GMP -> DAPPUDRAFT_194528 [PRKG1]/DAPPUDRAFT_207381 [PRKG1]
  DAPPUDRAFT_312207 [GNRHR] -> Gnaq1 group; Gnas group (Gnas, Gnb1, Gnb2, Gng1, Gng2, Gng3)
  Gnas group -> Adcy2 group (Adcy2, Adcy1, Adcy6, DAPPUDRAFT_317298 [ADCY3], DAPPUDRAFT_318338 [ADCY8], DAPPUDRAFT_302912 [ADCY9])
  Adcy2 group -> 3',5'-Cyclic AMP
  3',5'-Cyclic AMP -> DAPPUDRAFT_229422 [PKA]/DAPPUDRAFT_319998 [PKA]
  DAPPUDRAFT_290680 [CRHR1]/DAPPUDRAFT_62157 [CRHR1] -> Gnaq1 group; Gnai group (Gnai, Gnao2, Gnao, Gnb1, Gnb2, Gng1, Gng2, Gng3); Gnas group
  Gnai group -| Adcy2 group
  L-Noradrenaline/L-Adrenaline -> DAPPUDRAFT_66063 [ADRA1B]
  DAPPUDRAFT_66063 [ADRA1B] -> Gnaq1 group
  DAPPUDRAFT_234062 [HCRTR2] -> Gnaq1 group; Gnas group
  Dopamine -> DAPPUDRAFT_23898 [DRD1]/DAPPUDRAFT_253332 [DRD1]/DAPPUDRAFT_325397 [DRD1]; Dop-R; the complex of DAPPUDRAFT_23898 [DRD1]/DAPPUDRAFT_253332 [DRD1]/DAPPUDRAFT_325397 [DRD1] + Dop-R
  Dop-R -> Gnai group
  DAPPUDRAFT_23898 [DRD1]/DAPPUDRAFT_253332 [DRD1]/DAPPUDRAFT_325397 [DRD1] -> Gnas group
  DAPPUDRAFT_23898 [DRD1]/DAPPUDRAFT_253332 [DRD1]/DAPPUDRAFT_325397 [DRD1] -> Gnaq1 group
  DAPPUDRAFT_23898 [DRD1]/DAPPUDRAFT_253332 [DRD1]/DAPPUDRAFT_325397 [DRD1] --- Dop-R
  Gnai group -> DAPPUDRAFT_314346 [NOS1]/DAPPUDRAFT_49977 [NOS1]
  DAPPUDRAFT_59567 [OXT] -> DAPPUDRAFT_290621 [OXTR]
  DAPPUDRAFT_290621 [OXTR] -> Gnaq1 group
  LGR1 -> Gnas group; Gnaq1 group
  HOP -> DAPPUDRAFT_97641 [STAT5B]
  3',5'-Cyclic AMP -> DAPPUDRAFT_210921 [RAPGEF4]
  DAPPUDRAFT_109099 [CCKAR]/DAPPUDRAFT_317149 [CCKAR]/DAPPUDRAFT_53990 [CCKAR] -> Gnaq1 group; Gna12 group (Gna12, Gnb1, Gnb2, Gng1, Gng2, Gng3)
  Gna12 group -> DAPPUDRAFT_301996 [RHOA]/DAPPUDRAFT_329851 [RHOA]
  DAPPUDRAFT_300607 [SMAD1] -> DAPPUDRAFT_304115 [SMAD4]
  DAPPUDRAFT_299719 [PTH1R] -> Gnaq1 group; Gnas group

## Genes
  DAPPUDRAFT_22381: hypothetical protein [K04282]
  Gnaq1 (DAPPUDRAFT_188187): guanine nucleotide binding protein, q polypeptide [K04634]
  Gnaq2 (DAPPUDRAFT_211929): guanine nucleotide binding protein, q polypeptide [K04634]
  Gnb1 (DAPPUDRAFT_206575): guanine nucleotide binding protein, beta subunit [K04536]
  Gnb2 (DAPPUDRAFT_190617): guanine nucleotide binding protein, beta subunit [K04539]
  Gng1 (DAPPUDRAFT_217190): guanine nucleotide binding protein, gamma subunit [K04347]
  Gng2 (DAPPUDRAFT_44980): guanine nucleotide binding protein, gamma subunit [K04347]
  Gng3 (DAPPUDRAFT_290390): guanine nucleotide binding protein [K04547]
  Plcb2 (DAPPUDRAFT_206341): phospholipase C, beta isoform [K05858; EC 3.1.4.11]
  Plcb1 (DAPPUDRAFT_226357): phospholipase C, beta isoform [K05858; EC 3.1.4.11]
  Gnas (DAPPUDRAFT_191575): guanine nucleotide binding protein, alpha stimulating activity polypeptide [K04632]
  Adcy2 (DAPPUDRAFT_48469): adenylyl cyclase [K08041; EC 4.6.1.1]
  DAPPUDRAFT_317298: hypothetical protein [K08043; EC 4.6.1.1]
  Adcy1 (DAPPUDRAFT_39757): adenylyl cyclase [K08045; EC 4.6.1.1]
  Adcy6 (DAPPUDRAFT_247897): adenylyl cyclase [K08048; EC 4.6.1.1]
  DAPPUDRAFT_318338: hypothetical protein [K08048; EC 4.6.1.1]
  DAPPUDRAFT_302912: hypothetical protein [K08049; EC 4.6.1.1]
  DAPPUDRAFT_229422: hypothetical protein [K04345; EC 2.7.11.11]
  DAPPUDRAFT_319998: hypothetical protein [K04345; EC 2.7.11.11]
  Gnai (DAPPUDRAFT_193276): guanine nucleotide-binding protein G(i) alpha-1 subunit [K04630]
  Gnao2 (DAPPUDRAFT_226749): guanine nucleotide binding protein, alpha activating activity polypeptide O [K04534]
  Gnao (DAPPUDRAFT_59367): guanine nucleotide-binding protein G(o) subunit alpha 1 [K04534]
  DAPPUDRAFT_312207: hypothetical protein [K04280]
  DAPPUDRAFT_290680: putative diuretic hormone 44 receptor [K04578]
  DAPPUDRAFT_62157: putative diuretic hormone 44 receptor [K04578]
  DAPPUDRAFT_234062: putative neuropeptide receptor [K04239]
  DAPPUDRAFT_59567: putative vasopressin-like neuropeptide preprohormone [K05243]
  DAPPUDRAFT_290621: putative vasopressin/oxytocin receptor [K04229]
  LGR1 (DAPPUDRAFT_290661): hypothetical protein [K04249]
  HOP (DAPPUDRAFT_299747): hopscotch-like protein [K04447; EC 2.7.10.2]
  DAPPUDRAFT_97641: hypothetical protein [K11224]
  DAPPUDRAFT_210921: hypothetical protein [K04351]
  DAPPUDRAFT_328916: hypothetical protein [K08187]
  DAPPUDRAFT_299719: putative G-protein coupled receptor, orphan [K04585]
  DAPPUDRAFT_201000: hypothetical protein [K12323; EC 4.6.1.2]
  DAPPUDRAFT_194528: hypothetical protein [K07376; EC 2.7.11.12]
  DAPPUDRAFT_207381: hypothetical protein [K07376; EC 2.7.11.12]
  DAPPUDRAFT_66063: hypothetical protein [K04136]
  DAPPUDRAFT_23898: hypothetical protein [K04144]
  DAPPUDRAFT_253332: hypothetical protein [K04144]
  DAPPUDRAFT_325397: hypothetical protein [K04144]
  Dop-R (DAPPUDRAFT_56664): hypothetical protein [K04145]
  DAPPUDRAFT_314346: hypothetical protein [K13240; EC 1.14.13.39]
  DAPPUDRAFT_49977: hypothetical protein [K13240; EC 1.14.13.39]
  FPN1 (DAPPUDRAFT_300487): putative ferroportin [K14685]
  FPN2 (DAPPUDRAFT_328147): putative ferroportin [K14685]
  DAPPUDRAFT_117886: phosphatidylinositol 3-kinase [K00922; EC 2.7.1.153]
  DAPPUDRAFT_300912: hypothetical protein [K00922; EC 2.7.1.153]
  DAPPUDRAFT_333863: hypothetical protein [K00922; EC 2.7.1.153]
  DAPPUDRAFT_111818: putative phosphatidylinositol 3-kinase [K02649]
  DAPPUDRAFT_43714: putative phosphatidylinositol 3-kinase [K02649]
  DAPPUDRAFT_300602: Insulin/IGF/relaxin-like peptide 2 [K04526]
  Gna12 (DAPPUDRAFT_190301): GNA12/13 guanine nucleotide binding protein, alpha 12/13 [K04346]
  DAPPUDRAFT_301996: hypothetical protein [K04513]
  DAPPUDRAFT_329851: hypothetical protein [K04513]
  DAPPUDRAFT_109099: hypothetical protein [K04194]
  DAPPUDRAFT_317149: hypothetical protein [K04194]
  DAPPUDRAFT_53990: putative sulfakinin receptor [K04194]
  DAPPUDRAFT_21055: putative neuropeptide G protein-coupled receptor [K05266]
  SAX (DAPPUDRAFT_347227): putative TGF-beta receptor type I saxophone protein [K04675; EC 2.7.11.30]
  TKV (DAPPUDRAFT_347224): putative TGF-beta receptor type I thick veins protein [K13578; EC 2.7.11.30]
  DAPPUDRAFT_300607: hypothetical protein [K04676]
  DAPPUDRAFT_304115: hypothetical protein [K04501]
  DAPPUDRAFT_116103: hypothetical protein [K07297]
  DAPPUDRAFT_52013: hypothetical protein [K07297]
  LKB1 (DAPPUDRAFT_189230): Skb11-like protein [K07298; EC 2.7.11.1]
